# Protein homeostasis > ubiquitin-proteasome system > membrane-associated protein degradation > ER-associated protein degradation (ERAD) > substrate processing

Organism: Vaccinium macrocarpon
Source: MapMan bin assignment (PLAZA 5.0)

Protein homeostasis > ubiquitin-proteasome system > membrane-associated protein degradation > ER-associated protein degradation (ERAD) > substrate processing > E4 multiubiquitination enzyme (UFD2) (1):
vmacro18164

Protein homeostasis > ubiquitin-proteasome system > membrane-associated protein degradation > ER-associated protein degradation (ERAD) > substrate processing > ubiquitin-binding adaptor (UFD3) (1):
- vmacro02143

Protein homeostasis > ubiquitin-proteasome system > membrane-associated protein degradation > ER-associated protein degradation (ERAD) > substrate processing > deubiquinating protease (OTU1) (1):
vmacro10419

Protein homeostasis > ubiquitin-proteasome system > membrane-associated protein degradation > ER-associated protein degradation (ERAD) > substrate processing > deglycosylating peptide:N-glycanase (PNG1) (2):
vmacro13830 vmacro23344

Identifier: 19.2.4.2.3
Parent bin: Protein homeostasis > ubiquitin-proteasome system > membrane-associated protein degradation > ER-associated protein degradation (ERAD)
Child terms with annotated genes: Protein homeostasis > ubiquitin-proteasome system > membrane-associated protein degradation > ER-associated protein degradation (ERAD) > substrate processing > E4 multiubiquitination enzyme (UFD2) (1); Protein homeostasis > ubiquitin-proteasome system > membrane-associated protein degradation > ER-associated protein degradation (ERAD) > substrate processing > ubiquitin-binding adaptor (UFD3) (1); Protein homeostasis > ubiquitin-proteasome system > membrane-associated protein degradation > ER-associated protein degradation (ERAD) > substrate processing > deubiquinating protease (OTU1) (1); Protein homeostasis > ubiquitin-proteasome system > membrane-associated protein degradation > ER-associated protein degradation (ERAD) > substrate processing > deglycosylating peptide:N-glycanase (PNG1) (2)
